Pathway: Arginine and proline metabolism - Atribacter laminatus
KEGG pathway alam00330
Organism: Atribacter laminatus (Prokaryotes > Bacteria > Atribacterota > Atribacter)
Derived from the reference map by orthology, which does not show that the pathway is active here.
Class: Metabolism > Amino acid metabolism

## Proline biosynthesis, glutamate => proline (module M00015, complete in this genome)
Step 1: L-Glutamate => L-Glutamyl 5-phosphate. ATP + L-Glutamate <=> ADP + L-Glutamyl 5-phosphate (R00239, EC 2.7.2.11). Catalysed by glutamate 5-kinase: proB (RT761_02724).
Step 2: L-Glutamyl 5-phosphate => L-Glutamate 5-semialdehyde. L-Glutamate 5-semialdehyde + Orthophosphate + NADP+ <=> L-Glutamyl 5-phosphate + NADPH + H+ (R03313, EC 1.2.1.41). Catalysed by glutamate-5-semialdehyde dehydrogenase: proA (RT761_02723).
Step 3: L-Glutamate 5-semialdehyde <=> (S)-1-Pyrroline-5-carboxylate. L-Glutamate 5-semialdehyde <=> (S)-1-Pyrroline-5-carboxylate + H2O (R03314). Non-enzymatic.
Step 4: (S)-1-Pyrroline-5-carboxylate <=> L-Proline. L-Proline + NADP+ <=> (S)-1-Pyrroline-5-carboxylate + NADPH + H+ (R01251, EC 1.5.1.2). Catalysed by pyrroline-5-carboxylate reductase: proC (RT761_00109).

## Polyamine biosynthesis, arginine => agmatine => putrescine => spermidine (module M00133, partly present)
Step 1: L-Arginine => Agmatine. Reaction R00566. No gene is listed for this step.
Step 2: Agmatine => Putrescine. Reaction R01157. No gene is listed for this step.
Step 3: New starting compound: S-Adenosyl-L-methionine => S-Adenosylmethioninamine. S-Adenosyl-L-methionine + H+ <=> S-Adenosylmethioninamine + CO2 (R00178, EC 4.1.1.50). Catalysed by S-adenosylmethionine decarboxylase: speH_1 (RT761_02025), speH_2 (RT761_02653).
Step 4: S-Adenosylmethioninamine + Putrescine => Spermidine. S-Adenosylmethioninamine + Putrescine <=> 5'-Methylthioadenosine + Spermidine (R01920, EC 2.5.1.16). Catalysed by spermidine synthase: speE (RT761_02026).

## Further reactions
(S)-1-Pyrroline-5-carboxylate <=> L-Proline. L-Proline + NAD+ <=> (S)-1-Pyrroline-5-carboxylate + NADH + H+ (R01248, EC 1.5.1.2). Catalysed by pyrroline-5-carboxylate reductase: proC.
L-Ornithine => Putrescine. L-Ornithine <=> Putrescine + CO2 (R00670, EC 4.1.1.17). Catalysed by ornithine decarboxylase: ldc (RT761_00377).
4-Guanidinobutanamide => 4-Guanidinobutanoate. 4-Guanidinobutanamide + H2O <=> 4-Guanidinobutanoate + Ammonia (R03180, EC 3.5.1.4). Catalysed by amidase: RT761_01720.
Putrescine => 4-Aminobutyraldehyde. Putrescine + 2-Oxoglutarate <=> 4-Aminobutyraldehyde + L-Glutamate (R01155, EC 2.6.1.82). Catalysed by putrescine aminotransferase: patA_2 (RT761_00729).
Creatinine <=> Creatine. Creatinine + H2O <=> Creatine (R01884, EC 3.5.2.10). Catalysed by creatinine amidohydrolase: crnA (RT761_00441).
L-1-Pyrroline-3-hydroxy-5-carboxylate => Hydroxyproline. Hydroxyproline + NAD+ <=> L-1-Pyrroline-3-hydroxy-5-carboxylate + NADH + H+ (R03291, EC 1.5.1.2). Catalysed by pyrroline-5-carboxylate reductase: proC.
L-1-Pyrroline-3-hydroxy-5-carboxylate => Hydroxyproline. Hydroxyproline + NADP+ <=> L-1-Pyrroline-3-hydroxy-5-carboxylate + NADPH + H+ (R03293, EC 1.5.1.2). Catalysed by pyrroline-5-carboxylate reductase: proC.
L-erythro-4-Hydroxyglutamate => (4R)-4-Hydroxy-2-oxoglutarate. L-erythro-4-Hydroxyglutamate + 2-Oxoglutarate <=> (4R)-4-Hydroxy-2-oxoglutarate + L-Glutamate (R05052, EC 2.6.1.1). Catalysed by aspartate aminotransferase: RT761_00878, aspC (RT761_01324).

## Modules complete in this genome
Proline biosynthesis, glutamate => proline (M00015)
